D-Amino acid metabolism - Micrococcus luteus
KEGG pathway mlu00470
Organism: Micrococcus luteus (Prokaryotes > Bacteria > Actinomycetota > Micrococcus)
Projected from a reference pathway through KEGG orthologs, so not all of it need apply to this organism.
Class: Metabolism > Metabolism of other amino acids

Reactions:
D-Arginine => D-Ornithine. D-Arginine + H2O <=> D-Ornithine + Urea (R02458, EC 3.5.3.10). Catalysed by guanidinobutyrase / D-arginase: Mlut_04350.
L-Alanine <=> D-Alanine (R00401, EC 5.1.1.1). Catalysed by alanine racemase: Mlut_16720.
D-Alanine => D-Alanyl-D-alanine. ATP + 2 D-Alanine <=> ADP + Orthophosphate + D-Alanyl-D-alanine (R01150, EC 6.3.2.4). Catalysed by D-alanine-D-alanine ligase: Mlut_08790.
D-Glutamine => D-Glutamate. D-Glutamine + H2O <=> D-Glutamate + Ammonia (R01579, EC 3.5.1.2). Catalysed by glutaminase: Mlut_04560, Mlut_22150; phosphoribosylformylglycinamidine synthase subunit PurQ / glutaminase: Mlut_02510.
D-Glutamate => UDP-N-acetylmuramoyl-L-alanyl-D-glutamate. ATP + UDP-N-acetylmuramoyl-L-alanine + D-Glutamate <=> ADP + Orthophosphate + UDP-N-acetylmuramoyl-L-alanyl-D-glutamate (R02783, EC 6.3.2.9). Catalysed by UDP-N-acetylmuramoylalanine--D-glutamate ligase: Mlut_13620.
L-Glutamate <=> D-Glutamate (R00260, EC 5.1.1.3). Catalysed by glutamate racemase: Mlut_08350.
LL-2,6-Diaminoheptanedioate <=> meso-2,6-Diaminoheptanedioate (R02735, EC 5.1.1.7). Catalysed by diaminopimelate epimerase: Mlut_07270.
meso-2,6-Diaminoheptanedioate => L-Lysine. meso-2,6-Diaminoheptanedioate <=> L-Lysine + CO2 (R00451, EC 4.1.1.20). Catalysed by diaminopimelate decarboxylase: Mlut_08010.
